Organism: Klebsiella pneumoniae BIDMC 31
Category: Metabolite Pathway / Metabolic
Propagated by homology from SMP0002071

Summary
E. coli lipid A is synthesized on the cytoplasmic surface of the inner membrane. The pathway can start from the fructose 6-phosphate that is either produced in the glycolysis and pyruvate dehydrogenase or be obtained from the interaction with D-fructose interacting with a mannose PTS permease. Fructose 6-phosphate interacts with L-glutamine through a D-fructose-6-phosphate aminotransferase resulting into a L-glutamic acid and a glucosamine 6-phosphate. The latter compound is isomerized through a phosphoglucosamine mutase resulting a glucosamine 1-phosphate. This compound is acetylated, interacting with acetyl-CoA through a bifunctional protein glmU resulting in a Coenzyme A, hydrogen ion and N-acetyl-glucosamine 1-phosphate. This compound interact with UTP and hydrogen ion through the bifunctional protein glmU resulting in a pyrophosphate and a UDP-N-acetylglucosamine. This compound interacts with (3R)-3-hydroxymyristoyl-[acp] through an UDP-N-acetylglucosamine acyltransferase resulting in a holo-[acp] and a UDP-3-O[(3R)-3-hydroxymyristoyl]-N-acetyl-alpha-D-glucosamine. This compound interacts with water through UDP-3-O-acyl-N-acetylglucosamine deacetylase resulting in an acetic acid and UDP-3-O-(3-hydroxymyristoyl)-α-D-glucosamine. The latter compound interacts with (3R)-3-hydroxymyristoyl-[acp] through UDP-3-O-(R-3-hydroxymyristoyl)-glucosamine N-acyltransferase releasing a hydrogen ion, a holo-acp and UDP-2-N,3-O-bis[(3R)-3-hydroxytetradecanoyl]-α-D-glucosamine. The latter compound is hydrolase by interacting with water and a UDP-2,3-diacylglucosamine hydrolase resulting in UMP, hydrogen ion and 2,3-bis[(3R)-3-hydroxymyristoyl]-α-D-glucosaminyl 1-phosphate. This last compound then interacts with a UDP-2-N,3-O-bis[(3R)-3-hydroxytetradecanoyl]-α-D-glucosamine through a lipid A disaccharide synthase resulting in a release of UDP, hydrogen ion and a lipid A disaccharide. The lipid A disaccharide is phosphorylated by an ATP mediated tetraacyldisaccharide 4'-kinase resulting in the release of hydrogen ion and lipid IVA. A D-ribulose 5-phosphate is isomerized with D-arabinose 5-phosphate isomerase 2 to result in a D-arabinose 5-phosphate. This compounds interacts with water and phosphoenolpyruvic acid through a 3-deoxy-D-manno-octulosonate 8-phosphate synthase resulting in the release of phosphate and 3-deoxy-D-manno-octulosonate 8-phosphate. This compound interacts with water through a 3-deoxy-D-manno-octulosonate 8-phosphate phosphatase thus releasing a phosphate and a 3-deoxy-D-manno-octulosonate. The latter compound interacts with CTP through a 3-deoxy-D-manno-octulosonate cytidylyltransferase resulting in a pyrophosphate and CMP-3-deoxy-α-D-manno-octulosonate. CMP-3-deoxy-α-D-manno-octulosonate and lipid IVA interact with each other through a KDO transferase resulting in CMP, hydrogen ion and alpha-Kdo-(2-->6)-lipid IVA. The latter compound reacts with CMP-3-deoxy-α-D-manno-octulosonate through a KDO transferase resulting in a CMP, hydrogen ion, and a a-Kdo-(2->4)-a-Kdo-(2->6)-lipid IVA. The latter compound can either react with a palmitoleoyl-acp through a palmitoleoyl acyltransferase resulting in the release of a holo-acyl carriere protein and a Kdo2-palmitoleoyl-lipid IVa which in turn reacts with a myristoyl-acp through a myristoyl-acp dependent acyltransferase resulting in a release of a holo-acp and a Kdo2-lipid A, cold adapted, or it can interact with a dodecanoyl-[acp] lauroyl acyltransferase resulting in a holo-[acp] and a (KDO)2-(lauroyl)-lipid IVA. The latter compound reacts with a myristoyl-[acp] through a myristoyl-acyl carrier protein (ACP)-dependent acyltransferase resulting in a holo-[acp], (KDO)2-lipid A. The latter compound reacts with ADP-L-glycero-beta-D-manno-heptose through ADP-heptose:LPS heptosyltransferase I resulting hydrogen ion, ADP, heptosyl-KDO2-lipid A. The latter compound interacts with ADP-L-glycero-beta-D-manno-heptose through ADP-heptose:LPS heptosyltransferase II resulting in ADP, hydrogen ion and (heptosyl)2-Kdo2-lipid A. The latter compound UDP-glucose interacts with (heptosyl)2-Kdo2-lipid A resulting in UDP, hydrogen ion and glucosyl-(heptosyl)2-Kdo2-lipid A. Glucosyl-(heptosyl)2-Kdo2-lipid A (Escherichia coli) is phosphorylated through an ATP-mediated lipopolysaccharide core heptose (I) kinase resulting in ADP, hydrogen ion and glucosyl-(heptosyl)2-Kdo2-lipid A-phosphate. The latter compound interacts with ADP-L-glycero-beta-D-manno-heptose through a lipopolysaccharide core heptosyl transferase III resulting in ADP, hydrogen ion, and glucosyl-(heptosyl)3-Kdo2-lipid A-phosphate. The latter compound is phosphorylated through an ATP-driven lipopolysaccharide core heptose (II) kinase resulting in ADP, hydrogen ion and glucosyl-(heptosyl)3-Kdo2-lipid A-bisphosphate. The latter compound interacts with UDP-alpha-D-galactose through a UDP-D-galactose:(glucosyl)lipopolysaccharide-1,6-D-galactosyltransferase resulting in a UDP, a hydrogen ion and a galactosyl-glucosyl-(heptosyl)3-Kdo2-lipid A-bisphosphate. The latter compound interacts with UDP-glucose through a (glucosyl)LPS α-1,3-glucosyltransferase resulting in a hydrogen ion, a UDP and galactosyl-(glucosyl)2-(heptosyl)3-Kdo2-lipid A-bisphosphate. This compound then interacts with UDP-glucose through a UDP-glucose:(glucosyl)LPS α-1,2-glucosyltransferase resulting in UDP, a hydrogen ion and galactosyl-(glucosyl)3-(heptosyl)3-Kdo2-lipid A-bisphosphate. This compound then interacts with ADP-L-glycero-beta-D-manno-heptose through a lipopolysaccharide core biosynthesis; heptosyl transferase IV; probably hexose transferase resulting in a Lipid A-core. A lipid A-core is then exported into the periplasmic space by a lipopolysaccharide ABC transporter. The lipid A-core is then flipped to the outer surface of the inner membrane by the ATP-binding cassette (ABC) transporter, MsbA. An additional integral membrane protein, YhjD, has recently been implicated in LPS export across the IM. The smallest LPS derivative that supports viability in E. coli is lipid IVA. However, it requires mutations in either MsbA or YhjD, to suppress the normally lethal consequence of an incomplete lipid A . Recent studies with deletion mutants implicate the periplasmic protein LptA, the cytosolic protein LptB, and the IM proteins LptC, LptF, and LptG in the subsequent transport of nascent LPS to the outer membrane (OM), where the LptD/LptE complex flips LPS to the outer surface.

Compounds and other labels in the diagram
(3R)-3-hydroxymyristoyl-[acp] ; (heptosyl)2-Kdo2-lipid A; (KDO)2-(lauroyl)-lipid IVA; (KDO)2-lipid A; 2,3-bis[(3R)-3-hydroxymyristoyl]-α-D-glucosaminyl 1-phosphate; 3-deoxy-D-manno-octulosonate; 3-deoxy-D-manno-octulosonate 8-phosphate 	; a-Kdo-(2->4)-a-Kdo-(2->6)-lipid IVA; Acetic acid; Acetyl-CoA; Adenosine diphosphate; Adenosine triphosphate; ADP-L-glycero-β-D-manno-heptose; a holo-[acyl-carrier protein]; a palmitoleoyl-[acp] ; CMP-3-deoxy-α-D-manno-octulosonate 	; Coenzyme A; Cytidine monophosphate; Cytidine triphosphate; D-Arabinose 5-phosphate; D-Fructose; D-Ribulose 5-phosphate; dodecanoyl-[acp] ; Fructose 6-phosphate; galactosyl-(glucosyl)2-(heptosyl)3-Kdo2-lipid A-bisphosphate 	; galactosyl-(glucosyl)3-(heptosyl)3-Kdo2-lipid A-bisphosphate 	; galactosyl-glucosyl-(heptosyl)3-Kdo2-lipid A-bisphosphate 	; Glucosamine-1P; Glucosamine 6-phosphate; glucosyl-(heptosyl)2-Kdo2-lipid A; glucosyl-(heptosyl)2-Kdo2-lipid A-phosphate; glucosyl-(heptosyl)3-Kdo2-lipid A-bisphosphate 	; glucosyl-(heptosyl)3-Kdo2-lipid A-phosphate; heptosyl-Kdo2-lipid A; Hydrogen Ion; KDO2-(palmitoleoyl)-lipid IVA; KDO2-lipid A, cold adapted; L-Glutamic acid; L-Glutamine;  lipid A-core; lipid A disaccharide 	; lipid IVA;  myristoyl-[acp]; N-Acetyl-glucosamine 1-phosphate; Phosphate; Phosphoenolpyruvic acid; Pyrophosphate; UDP-2-N,3-O-bis[(3R)-3-hydroxytetradecanoyl]-α-D-glucosamine; UDP-3-O-(3-hydroxymyristoyl)-α-D-glucosamine; UDP-3-O-[(3R)-3-hydroxymyristoyl]-N-acetyl-α-D-glucosamine; UDP-α-D-galactose; Uridine 5'-monophosphate; Uridine diphosphate-N-acetylglucosamine; Uridine diphosphate glucose; Uridine triphosphate; Water; α-Kdo-(2→6)-lipid IVA

Pathway: Lipopolysaccharide Biosynthesis III (SMP0645845)